A KEGG organism pathway
Organism: Mycolicibacterium goodii (Prokaryotes > Bacteria > Actinomycetota > Mycolicibacterium)
Genes are placed on KEGG's reference pathway by orthology. The organism may not use every step.

[Reaction sequence 1]
(1) L-Serine + L-Homocysteine => L-Cystathionine. L-Serine + L-Homocysteine <=> L-Cystathionine + H2O (R01290, EC 4.2.1.22). Catalysed by cystathionine beta-synthase: AFA91_14280.
(2) L-Cystathionine => L-Cysteine. L-Cystathionine + H2O <=> L-Cysteine + Ammonia + 2-Oxobutanoate (R01001, EC 4.4.1.1). Catalysed by cystathionine gamma-lyase: AFA91_27560.

[Reaction sequence 2 (genes listed for only part of it)]
(1) Tetrahydrofolate <=> 5,10-Methylenetetrahydrofolate. 5,10-Methylenetetrahydrofolate + Glycine + H2O <=> Tetrahydrofolate + L-Serine (R00945, EC 2.1.2.1). Catalysed by glycine hydroxymethyltransferase: AFA91_14380.
(2) 5,10-Methylenetetrahydrofolate <=> 5,10-Methenyltetrahydrofolate. 5,10-Methylenetetrahydrofolate + NADP+ <=> 5,10-Methenyltetrahydrofolate + NADPH (R01220, EC 1.5.1.5). Catalysed by methylenetetrahydrofolate dehydrogenase (NADP+) / methenyltetrahydrofolate cyclohydrolase: AFA91_30720.
(3) 5,10-Methenyltetrahydrofolate <=> 10-Formyltetrahydrofolate. 5,10-Methenyltetrahydrofolate + H2O <=> 10-Formyltetrahydrofolate + H+ (R01655, EC 3.5.4.9). Catalysed by methylenetetrahydrofolate dehydrogenase (NADP+) / methenyltetrahydrofolate cyclohydrolase: AFA91_30720.
(4) 10-Formyltetrahydrofolate <=> Tetrahydrofolate. Reaction R00943. No gene is listed for this step.

[Further reactions]
Betaine aldehyde => Betaine. Betaine aldehyde + NAD+ + H2O <=> Betaine + NADH + 2 H+ (R02565, EC 1.2.1.8). Catalysed by betaine-aldehyde dehydrogenase: AFA91_03910, AFA91_30630.
Betaine aldehyde => Betaine. Betaine aldehyde + NADP+ + H2O <=> Betaine + NADPH + 2 H+ (R02566, EC 1.2.1.8). Catalysed by betaine-aldehyde dehydrogenase: AFA91_03910, AFA91_30630.
S-Adenosyl-L-homocysteine => L-Homocysteine. S-Adenosyl-L-homocysteine + H2O <=> Adenosine + L-Homocysteine (R00192, EC 3.13.2.1). Catalysed by adenosylhomocysteinase: AFA91_29695.
5-Methyltetrahydrofolate <=> Tetrahydrofolate. 5-Methyltetrahydrofolate + L-Homocysteine <=> Tetrahydrofolate + L-Methionine (R00946, EC 2.1.1.13). Catalysed by 5-methyltetrahydrofolate--homocysteine methyltransferase: AFA91_19170.
Tetrahydrofolate <=> 5,10-Methylenetetrahydrofolate. [Protein]-S8-aminomethyldihydrolipoyllysine + Tetrahydrofolate <=> Dihydrolipoylprotein + 5,10-Methylenetetrahydrofolate + Ammonia (R04125, EC 2.1.2.10). Catalysed by glycine cleavage system T protein (aminomethyltransferase): AFA91_18710.
5,10-Methylenetetrahydrofolate <=> Dihydrofolate. dUMP + 5,10-Methylenetetrahydrofolate <=> Dihydrofolate + dTMP (R02101, EC 2.1.1.45). Catalysed by thymidylate synthase: AFA91_26170.
Dihydrofolate <=> Tetrahydrofolate. Tetrahydrofolate + NAD+ <=> Dihydrofolate + NADH + H+ (R00936, EC 1.5.1.3). Catalysed by dihydrofolate reductase: AFA91_26165.
Dihydrofolate <=> Tetrahydrofolate. Tetrahydrofolate + NADP+ <=> Dihydrofolate + NADPH + H+ (R00939, EC 1.5.1.3). Catalysed by dihydrofolate reductase: AFA91_26165.
5,10-Methylenetetrahydrofolate <=> Tetrahydrofolate. 5,10-Methylenetetrahydrofolate + dUMP + NADPH + H+ <=> Tetrahydrofolate + dTMP + NADP+ (R06613, EC 2.1.1.148). Catalysed by thymidylate synthase (FAD): thyX (AFA91_26060).
5,10-Methenyltetrahydrofolate => Folinic acid. Folinic acid <=> 5,10-Methenyltetrahydrofolate + H2O (R02300, EC 2.1.2.10). Catalysed by glycine cleavage system T protein (aminomethyltransferase): AFA91_18710.
Folinic acid => 5,10-Methenyltetrahydrofolate. ATP + Folinic acid + H+ <=> ADP + Orthophosphate + 5,10-Methenyltetrahydrofolate (R02301, EC 6.3.3.2). Catalysed by 5-formyltetrahydrofolate cyclo-ligase: AFA91_13360.
5,10-Methenyltetrahydrofolate => Tetrahydrofolate. 5'-Phosphoribosylglycinamide + 5,10-Methenyltetrahydrofolate + H2O <=> 5'-Phosphoribosyl-N-formylglycinamide + Tetrahydrofolate (R04326, EC 2.1.2.2). Catalysed by phosphoribosylglycinamide formyltransferase 1: AFA91_13075.
10-Formyltetrahydrofolate => Tetrahydrofolate. 10-Formyltetrahydrofolate + H2O <=> Formate + Tetrahydrofolate (R00944, EC 3.5.1.10). Catalysed by formyltetrahydrofolate deformylase: AFA91_28265.
10-Formyltetrahydrofolate <=> Tetrahydrofolate. 10-Formyltetrahydrofolate + 5'-Phosphoribosylglycinamide <=> Tetrahydrofolate + 5'-Phosphoribosyl-N-formylglycinamide (R04325, EC 2.1.2.2). Catalysed by phosphoribosylglycinamide formyltransferase 1: AFA91_13075.
10-Formyltetrahydrofolate <=> Tetrahydrofolate. 10-Formyltetrahydrofolate + 1-(5'-Phosphoribosyl)-5-amino-4-imidazolecarboxamide <=> Tetrahydrofolate + 1-(5'-Phosphoribosyl)-5-formamido-4-imidazolecarboxamide (R04560, EC 2.1.2.3). Catalysed by phosphoribosylaminoimidazolecarboxamide formyltransferase / IMP cyclohydrolase: purH (AFA91_13080).
Folate => Tetrahydrofolate. Tetrahydrofolate + 2 NAD+ <=> Folate + 2 NADH + 2 H+ (R00937, EC 1.5.1.3). Catalysed by dihydrofolate reductase: AFA91_26165.
Folate => Tetrahydrofolate. Tetrahydrofolate + 2 NADP+ <=> Folate + 2 NADPH + 2 H+ (R00940, EC 1.5.1.3). Catalysed by dihydrofolate reductase: AFA91_26165.
Folate <=> Dihydrofolate. Dihydrofolate + NAD+ <=> Folate + NADH + H+ (R02235, EC 1.5.1.3). Catalysed by dihydrofolate reductase: AFA91_26165.
Folate <=> Dihydrofolate. Dihydrofolate + NADP+ <=> Folate + NADPH + H+ (R02236, EC 1.5.1.3). Catalysed by dihydrofolate reductase: AFA91_26165.

[Other genes on the map]
AFA91_21670: glycine dehydrogenase [K00281; EC 1.4.4.2]
AFA91_00740: dihydrolipoyl dehydrogenase [K00382; EC 1.8.1.4]
AFA91_21645: glycine cleavage system protein H [K02437]

Name of this pathway: One carbon pool by folate - Mycolicibacterium goodii
KEGG pathway mgo00670
Class: Metabolism > Metabolism of cofactors and vitamins

[Modules complete in this genome]
Tetrahydrofolate biosynthesis, GTP => THF (M00126)
Cysteine biosynthesis, homocysteine + serine => cysteine (M00338)
Glycine cleavage system (M00621)
